Glycolysis in Persicimonas caeni YN101

Genome GCF_007993775.1 (Myxococcota); 10 of 18 orthologous groups present.

- Pgi, Glucose-6-phosphate isomerase (COG0166; EC 5.3.1.9): FRD00_RS28290 (WP_141200947.1, 457 aa)
  alpha-D-glucose 6-phosphate = beta-D-fructose 6-phosphate
- PfkA, 6-phosphofructokinase, ATP- or PPi-dependent (COG0205; EC 2.7.1.11;EC 2.7.1.90): FRD00_RS04805 (WP_141196575.1, 436 aa), FRD00_RS06515 (WP_141196891.1, 370 aa), FRD00_RS07430 (WP_141197063.1, 380 aa)
  beta-D-fructose 6-phosphate + ATP = beta-D-fructose 1,6-bisphosphate + ADP + H(+); beta-D-fructose 6-phosphate + diphosphate = beta-D-fructose 1,6-bisphosphate + phosphate + H(+)
- RbsK, 6-phosphofructokinase, ribokinase family (COG0524; EC 2.7.1.11): FRD00_RS09250 (WP_141197402.1, 320 aa), FRD00_RS20065 (WP_141199416.1, 325 aa), FRD00_RS28050 (WP_141200901.1, 305 aa), FRD00_RS29465 (WP_168211026.1, 295 aa)
  beta-D-fructose 6-phosphate + ATP = beta-D-fructose 1,6-bisphosphate + ADP + H(+)
- FbaB, Fructose bisphosphate aldolase, class IA (COG1830; EC 4.1.2.13): FRD00_RS21960 (WP_141199772.1, 359 aa)
  beta-D-fructose 1,6-bisphosphate = D-glyceraldehyde 3-phosphate + dihydroxyacetone phosphate
- TpiA, Triosephosphate isomerase (COG0149; EC 5.3.1.1): FRD00_RS13540 (WP_141198213.1, 254 aa)
  D-glyceraldehyde 3-phosphate = dihydroxyacetone phosphate
- GapA, Glyceraldehyde-3-phosphate dehydrogenase (COG0057; EC 1.2.1.12): FRD00_RS02105 (WP_141196071.1, 335 aa), FRD00_RS13530 (WP_141198211.1, 335 aa)
  D-glyceraldehyde 3-phosphate + phosphate + NAD(+) = (2R)-3-phospho-glyceroyl phosphate + NADH + H(+)
- Pgk, 3-phosphoglycerate kinase (COG0126; EC 2.7.2.3): FRD00_RS13535 (WP_141198212.1, 405 aa)
  (2R)-3-phosphoglycerate + ATP = (2R)-3-phospho-glyceroyl phosphate + ADP
- ApgM, Phosphoglycerate mutase, BPG-independent, archaeal type (COG3635; EC 5.4.2.12): FRD00_RS27810 (WP_141200856.1, 417 aa), FRD00_RS29550 (WP_141201185.1, 401 aa)
  (2R)-2-phosphoglycerate = (2R)-3-phosphoglycerate
- Eno, Enolase (COG0148; EC 4.2.1.11): FRD00_RS27390 (WP_313788403.1, 438 aa)
  (2R)-2-phosphoglycerate = phosphoenolpyruvate + H2O
- PykF, Pyruvate kinase (COG0469; EC 2.7.1.40): FRD00_RS28300 (WP_141200949.1, 471 aa)
  pyruvate + ATP = phosphoenolpyruvate + ADP + H(+)
Not found in this genome: Glk (COG0837), Hxk (COG5026), OxdD (COG2140), Pfk2 (COG4809), Fba (COG0191), Fba1 (COG3588), GpmA (COG0588), GpmI (COG0696)
